Amino acid metabolism > degradation > branched-chain amino acid > isovaleryl-CoA-dehydrogenase (IVDH)
Salvia bowleyana, MapMan bin assignment (PLAZA 5.0)

Identifier: 4.2.7.3
Parent bin: Amino acid metabolism > degradation > branched-chain amino acid

Genes assigned to this bin (1):
- SalBow3G2093
